Molybdopterin biosynthesis in Allobranchiibius huperziae

Class: Cofactor biosynthesis. Proteins placed by automatic annotation (unreviewed entries).

Member: molybdopterin molybdotransferase (EC 2.10.1.1). Genes: HNR15_000628 (A0A853DHJ1)
  adenylyl-molybdopterin + molybdate = Mo-molybdopterin + AMP + H(+) [RHEA:35047]
Member: GTP 3',8-cyclase (EC 4.1.99.22). Genes: moaA (HNR15_001696, A0A853DFC9)
  GTP + AH2 + S-adenosyl-L-methionine = (8S)-3',8-cyclo-7,8-dihydroguanosine 5'-triphosphate + 5'-deoxyadenosine + L-methionine + A + H(+) [RHEA:49576]
Member: cyclic pyranopterin monophosphate synthase (EC 4.6.1.17). Genes: moaC (HNR15_000629, A0A853D8A7)
  (8S)-3',8-cyclo-7,8-dihydroguanosine 5'-triphosphate = cyclic pyranopterin phosphate + diphosphate [RHEA:49580]
Other members. Genes: HNR15_000630 (A0A853DAP3)
